(S)-allantoin degradation in Pseudomonas arsenicoxydans

Class: Nitrogen metabolism. Proteins placed by automatic annotation (unreviewed entries).

Sub-pathway: (S)-ureidoglycolate from allantoate (aminidohydrolase route)
Step 1 of 1: allantoicase (EC 3.5.3.4). Genes: alc (CUN61_13950, A0A4P6G153)
  allantoate + H2O = (S)-ureidoglycolate + urea [RHEA:11016]

Not placed at a step:
Member: ureidoglycolate lyase (EC 4.3.2.3). Genes: allA (CUN61_13945, A0A1H0JEG9)
  (S)-ureidoglycolate = urea + glyoxylate [RHEA:11304]
